GMP biosynthesis in Gemmatimonas groenlandica

Class: Purine metabolism. Proteins placed by automatic annotation (unreviewed entries).

Sub-pathway: GMP from XMP (L-Gln route)
Step 1 of 1: GMP synthase (glutamine-hydrolyzing) (EC 6.3.5.2). Genes: guaA (HKW67_05285, A0A6M4ING8)
  XMP + L-glutamine + ATP + H2O = GMP + L-glutamate + AMP + diphosphate + 2 H(+) [RHEA:11680]
